Organism: Amborella trichopoda
Source: MapMan bin assignment (PLAZA 5.0)

Genes assigned to this bin (1):
- ATR0661G405

MapMan bin: Phytohormone action > gibberellin > biosynthesis > gibberellin 20-oxidase
Identifier: 11.6.1.5
Parent bin: Phytohormone action > gibberellin > biosynthesis
